Vesicle trafficking > Golgi-ER retrograde trafficking > Coat protein I (COPI) coatomer machinery > coat protein complex > cargo adaptor F-subcomplex > subunit gamma
Ananas comosus, MapMan bin assignment (PLAZA 5.0)

Identifier: 22.2.1.1.4.2
Parent bin: Vesicle trafficking > Golgi-ER retrograde trafficking > Coat protein I (COPI) coatomer machinery > coat protein complex > cargo adaptor F-subcomplex

Genes assigned to this bin (2):
- Aco015913
- Aco015917
